Organism: Cnuibacter physcomitrellae. Proteins placed by automatic annotation (unreviewed entries).

Sub-pathway: (S)-malate from isocitrate
Step 2 of 2: malate synthase (EC 2.3.3.9). Genes: B5808_05790 (A0A1X9LHY9)
  glyoxylate + acetyl-CoA + H2O = (S)-malate + CoA + H(+) [RHEA:18181]

Pathway: glyoxylate cycle (carbohydrate metabolism) in Cnuibacter physcomitrellae.
